L-rhamnose degradation in Cohaesibacter marisflavi

Class: Carbohydrate degradation. Proteins placed by automatic annotation (unreviewed entries).

Sub-pathway: glycerone phosphate from L-rhamnose
Step 1 of 3: L-rhamnose isomerase (EC 5.3.1.14). Genes: rhaA (SAMN04488056_1162, A0A1I5L5Q3)
  L-rhamnopyranose = L-rhamnulose [RHEA:23160]
